Phosphatidylglycerol biosynthesis in Fusarium austroafricanum

Class: Phospholipid metabolism. Proteins placed by automatic annotation (unreviewed entries).

Sub-pathway: phosphatidylglycerol from CDP-diacylglycerol
Step 1 of 2: CDP-diacylglycerol--glycerol-3-phosphate 1-phosphatidyltransferase (EC 2.7.8.5). Genes: F53441_5567 (A0A8H4KJW9)
  a CDP-1,2-diacyl-sn-glycerol + sn-glycerol 3-phosphate = a 1,2-diacyl-sn-glycero-3-phospho-(1'-sn-glycero-3'-phosphate) + CMP + H(+) [RHEA:12593]
